Pathway: beta-Alanine metabolism - Sphingobacterium mizutaii
KEGG pathway smiz00410
Organism: Sphingobacterium mizutaii (Prokaryotes > Bacteria > Bacteroidota > Sphingobacterium)
Projected from a reference pathway through KEGG orthologs, so not all of it need apply to this organism.
Only part of this genome's gene assignments is listed here.
Class: Metabolism > Metabolism of other amino acids

## Reactions
Propenoyl-CoA <=> 3-Hydroxypropionyl-CoA. 3-Hydroxypropionyl-CoA <=> Propenoyl-CoA + H2O (R03045, EC 4.2.1.17). Catalysed by 3-hydroxyacyl-CoA dehydrogenase / enoyl-CoA hydratase / 3-hydroxybutyryl-CoA epimerase: fadB_1 (4412673_02508).
beta-Alanine => Pantothenate. ATP + (R)-Pantoate + beta-Alanine <=> AMP + Diphosphate + Pantothenate (R02473, EC 6.3.2.1). Catalysed by pantoate--beta-alanine ligase: panC (4412673_00788).
L-Aspartate => beta-Alanine. L-Aspartate <=> beta-Alanine + CO2 (R00489, EC 4.1.1.11). Catalysed by aspartate 1-decarboxylase: panD_1 (4412673_00787), panD_2 (4412673_01968).
3-Aminopropanal => beta-Alanine. 3-Aminopropanal + NAD+ + H2O <=> beta-Alanine + NADH + H+ (R00904, EC 1.2.1.3). Catalysed by aldehyde dehydrogenase (NAD+): calB_1 (4412673_00059), calB_2 (4412673_00124).
4-Aminobutyraldehyde => 4-Aminobutanoate. 4-Aminobutyraldehyde + NAD+ + H2O <=> 4-Aminobutanoate + NADH + H+ (R02549, EC 1.2.1.3). Catalysed by aldehyde dehydrogenase (NAD+): calB_1, calB_2.
